Terpenoid biosynthesis in Fusarium pseudocircinatum

Class: Secondary metabolite biosynthesis. Proteins placed by automatic annotation (unreviewed entries).

Member: 4-hydroxybenzoate polyprenyltransferase (EC 2.5.1.39). Genes: FPCIR_7265 (A0A8H5P318)
  an all-trans-polyprenyl diphosphate + 4-hydroxybenzoate = a 4-hydroxy-3-(all-trans-polyprenyl)benzoate + diphosphate [RHEA:44504]
